A KEGG organism pathway
Organism: Agrobacterium sp. 33MFTa1.1 (Prokaryotes > Bacteria > Alphaproteobacteria > Agrobacterium)
Genes are placed on KEGG's reference pathway by orthology. The organism may not use every step.

Reaction sequence 1:
(1) Acetyl-CoA + Oxaloacetate <=> Citrate. Citrate + CoA <=> Acetyl-CoA + H2O + Oxaloacetate (R00351, EC 2.3.3.1). Catalysed by citrate synthase: gltA (EYD00_05175).
(2) Citrate <=> Isocitrate. Citrate <=> cis-Aconitate + H2O (R01325, EC 4.2.1.3). Catalysed by aconitate hydratase: acnA (EYD00_11510); aconitate hydratase 2 / 2-methylisocitrate dehydratase: EYD00_14090. Then: Isocitrate <=> cis-Aconitate + H2O (R01900, EC 4.2.1.3). Catalysed by aconitate hydratase: acnA; aconitate hydratase 2 / 2-methylisocitrate dehydratase: EYD00_14090. Alternatively: Citrate <=> Isocitrate (R01324, EC 4.2.1.3). Catalysed by aconitate hydratase: acnA; aconitate hydratase 2 / 2-methylisocitrate dehydratase: EYD00_14090.
(3) Isocitrate => 2-Oxoglutarate. Isocitrate + NADP+ <=> Oxalosuccinate + NADPH + H+ (R01899, EC 1.1.1.42). Catalysed by isocitrate dehydrogenase: EYD00_07665. Then: Oxalosuccinate <=> 2-Oxoglutarate + CO2 (R00268, EC 1.1.1.42). Catalysed by isocitrate dehydrogenase: EYD00_07665. Alternatively: Isocitrate + NADP+ <=> 2-Oxoglutarate + CO2 + NADPH + H+ (R00267, EC 1.1.1.42). Catalysed by isocitrate dehydrogenase: EYD00_07665.
(4) 2-Oxoglutarate + Enzyme N6-(lipoyl)lysine => [Dihydrolipoyllysine-residue succinyltransferase] S-succinyldihydrolipoyllysine. 2-Oxoglutarate + Thiamin diphosphate <=> 3-Carboxy-1-hydroxypropyl-ThPP + CO2 (R00621, EC 1.2.4.2). Catalysed by 2-oxoglutarate dehydrogenase E1 component: EYD00_11260. Then: 3-Carboxy-1-hydroxypropyl-ThPP + Enzyme N6-(lipoyl)lysine <=> [Dihydrolipoyllysine-residue succinyltransferase] S-succinyldihydrolipoyllysine + Thiamin diphosphate (R03316, EC 1.2.4.2). Catalysed by 2-oxoglutarate dehydrogenase E1 component: EYD00_11260. Alternatively: 2-Oxoglutarate + Enzyme N6-(lipoyl)lysine <=> [Dihydrolipoyllysine-residue succinyltransferase] S-succinyldihydrolipoyllysine + CO2 (R01700, EC 1.2.4.2). Catalysed by 2-oxoglutarate dehydrogenase E1 component: EYD00_11260.
(5) [Dihydrolipoyllysine-residue succinyltransferase] S-succinyldihydrolipoyllysine <=> Succinyl-CoA + Enzyme N6-(dihydrolipoyl)lysine. Succinyl-CoA + Enzyme N6-(dihydrolipoyl)lysine <=> CoA + [Dihydrolipoyllysine-residue succinyltransferase] S-succinyldihydrolipoyllysine (R02570, EC 2.3.1.61). Catalysed by 2-oxoglutarate dehydrogenase E2 component (dihydrolipoamide succinyltransferase): odhB (EYD00_11255).
(6) Enzyme N6-(dihydrolipoyl)lysine <=> Enzyme N6-(lipoyl)lysine. Enzyme N6-(dihydrolipoyl)lysine + NAD+ <=> Enzyme N6-(lipoyl)lysine + NADH + H+ (R07618, EC 1.8.1.4). Catalysed by dihydrolipoyl dehydrogenase: lpdA (EYD00_05260), EYD00_11240.
(7) Succinyl-CoA <=> Succinate. ATP + Succinate + CoA <=> ADP + Orthophosphate + Succinyl-CoA (R00405, EC 6.2.1.5). Catalysed by succinyl-CoA synthetase alpha subunit: sucD (EYD00_11265); succinyl-CoA synthetase beta subunit: EYD00_11270. Alternatively: Succinyl-CoA + Acetate <=> Acetyl-CoA + Succinate (R10343, EC 2.8.3.18). Catalysed by succinyl-CoA:acetate CoA-transferase: EYD00_00355.
(8) Succinate <=> Fumarate. Quinone + Succinate <=> Hydroquinone + Fumarate (R02164, EC 1.3.5.1). Catalysed by succinate dehydrogenase flavoprotein subunit: EYD00_11295; succinate dehydrogenase iron-sulfur subunit: EYD00_11290; succinate dehydrogenase cytochrome b subunit: sdhC (EYD00_11305); succinate dehydrogenase membrane anchor subunit: sdhD (EYD00_11300).
(9) Fumarate <=> (S)-Malate. (S)-Malate <=> Fumarate + H2O (R01082, EC 4.2.1.2). Catalysed by fumarate hydratase, class II: fumC (EYD00_06160).
(10) (S)-Malate => Oxaloacetate. (S)-Malate + NAD+ <=> Oxaloacetate + NADH + H+ (R00342, EC 1.1.1.37). Catalysed by malate dehydrogenase: mdh (EYD00_11275). Alternatively: (S)-Malate + Quinone <=> Oxaloacetate + Hydroquinone (R00361, EC 1.1.5.4). Catalysed by malate dehydrogenase (quinone): mqo (EYD00_02310).

Reaction sequence 2:
(1) Pyruvate + Thiamin diphosphate => 2-(alpha-Hydroxyethyl)thiamine diphosphate. Pyruvate + Thiamin diphosphate <=> 2-(alpha-Hydroxyethyl)thiamine diphosphate + CO2 (R00014, EC 1.2.4.1). Catalysed by pyruvate dehydrogenase E1 component subunit alpha: pdhA (EYD00_05240); pyruvate dehydrogenase E1 component subunit beta: EYD00_05245.
(2) 2-(alpha-Hydroxyethyl)thiamine diphosphate + Enzyme N6-(lipoyl)lysine <=> [Dihydrolipoyllysine-residue acetyltransferase] S-acetyldihydrolipoyllysine + Thiamin diphosphate (R03270, EC 1.2.4.1). Catalysed by pyruvate dehydrogenase E1 component subunit alpha: pdhA; pyruvate dehydrogenase E1 component subunit beta: EYD00_05245.
(3) [Dihydrolipoyllysine-residue acetyltransferase] S-acetyldihydrolipoyllysine <=> Acetyl-CoA + Enzyme N6-(dihydrolipoyl)lysine. Acetyl-CoA + Enzyme N6-(dihydrolipoyl)lysine <=> CoA + [Dihydrolipoyllysine-residue acetyltransferase] S-acetyldihydrolipoyllysine (R02569, EC 2.3.1.12). Catalysed by pyruvate dehydrogenase E2 component (dihydrolipoyllysine-residue acetyltransferase): EYD00_05250.
Alternative to steps 1-3: Pyruvate => Acetyl-CoA. Pyruvate + CoA + NAD+ <=> Acetyl-CoA + CO2 + NADH + H+ (R00209, EC 1.2.1.104). Catalysed by pyruvate dehydrogenase E1 component subunit alpha: pdhA; pyruvate dehydrogenase E1 component subunit beta: EYD00_05245; dihydrolipoyl dehydrogenase: lpdA, EYD00_11240; pyruvate dehydrogenase E2 component (dihydrolipoyllysine-residue acetyltransferase): EYD00_05250.
(4) Enzyme N6-(dihydrolipoyl)lysine <=> Enzyme N6-(lipoyl)lysine. Reaction R07618 (lpdA, EYD00_11240), as in step 6 of reaction sequence 1.

Further reactions:
Oxaloacetate => Phosphoenolpyruvate. ATP + Oxaloacetate <=> ADP + Phosphoenolpyruvate + CO2 (R00341, EC 4.1.1.49). Catalysed by phosphoenolpyruvate carboxykinase (ATP): EYD00_12435.
Pyruvate => Oxaloacetate. ATP + Pyruvate + HCO3- <=> ADP + Orthophosphate + Oxaloacetate (R00344, EC 6.4.1.1). Catalysed by pyruvate carboxylase: pyc (EYD00_11725).

Compounds on the reference map, across all species:
Pyruvate; Acetyl-CoA; 2-Oxoglutarate; Oxaloacetate; Succinate; Thiamin diphosphate; Phosphoenolpyruvate; Succinyl-CoA; Fumarate; (S)-Malate; Citrate; Isocitrate; cis-Aconitate; 2-(alpha-Hydroxyethyl)thiamine diphosphate; Oxalosuccinate; 3-Carboxy-1-hydroxypropyl-ThPP; Enzyme N6-(lipoyl)lysine; Enzyme N6-(dihydrolipoyl)lysine; [Dihydrolipoyllysine-residue succinyltransferase] S-succinyldihydrolipoyllysine; [Dihydrolipoyllysine-residue acetyltransferase] S-acetyldihydrolipoyllysine

This pathway is Citrate cycle (TCA cycle) - Agrobacterium sp. 33MFTa1.1.
KEGG pathway agt00020
Class: Metabolism > Carbohydrate metabolism

The citrate cycle (TCA cycle, Krebs cycle) is an important aerobic pathway for the final steps of the oxidation of carbohydrates and fatty acids. The cycle starts with acetyl-CoA, the activated form of acetate, derived from glycolysis and pyruvate oxidation for carbohydrates and from beta oxidation of fatty acids. The two-carbon acetyl group in acetyl-CoA is transferred to the four-carbon compound of oxaloacetate to form the six-carbon compound of citrate. In a series of reactions two carbons in citrate are oxidized to CO2 and the reaction pathway supplies NADH for use in the oxidative phosphorylation and other metabolic processes. The pathway also supplies important precursor metabolites including 2-oxoglutarate. At the end of the cycle the remaining four-carbon part is transformed back to oxaloacetate. According to the genome sequence data, many organisms seem to lack genes for the full cycle, but contain genes for specific segments.

Modules complete in this genome:
Citrate cycle, first carbon oxidation, oxaloacetate => 2-oxoglutarate (M00010)
Citrate cycle, second carbon oxidation, 2-oxoglutarate => oxaloacetate (M00011)
Citrate cycle (TCA cycle, Krebs cycle) (M00009)
Pyruvate oxidation, pyruvate => acetyl-CoA (M00307)

Related pathways:
Glycolysis / Gluconeogenesis; Ascorbate and aldarate metabolism; Fatty acid biosynthesis; Fatty acid degradation; Oxidative phosphorylation; Arginine biosynthesis; Alanine, aspartate and glutamate metabolism; Valine, leucine and isoleucine degradation; Tyrosine metabolism; D-Amino acid metabolism; Glyoxylate and dicarboxylate metabolism
